Pathway: Sulfur relay system - Pseudomyxococcus hansupus
KEGG pathway mym04122
Organism: Pseudomyxococcus hansupus (Prokaryotes > Bacteria > Myxococcota > Pseudomyxococcus)
Derived from the reference map by orthology, which does not show that the pathway is active here.
Only part of this genome's gene assignments is listed here.
Class: Genetic Information Processing > Folding, sorting and degradation

[Interactions and regulation (reference wiring, genes placed by orthology)]
A176_001887 [iscS]/A176_004027 [iscS]/A176_004884 [iscS] activates A176_004819 [TST].
A176_001887 [iscS]/A176_004027 [iscS]/A176_004884 [iscS] activates A176_003780 [tusA].
A176_004474 [moaX] binds A176_002828 [moeB] group (A176_002828 [moeB], A176_002831 [moeB], A176_005482 [moeB], A176_004449 [moeZR]).
A176_004474 [moaX] activates A176_004474 [moaX].
A176_001887 [iscS]/A176_004027 [iscS]/A176_004884 [iscS] activates A176_002828 [moeB] group.

[Genes]
A176_003415: tRNA-specific 2-thiouridylase MnmA [K00566; EC 2.8.1.13]
A176_004819: Thiosulfate sulfurtransferase, rhodanese [K01011; EC 2.8.1.1, 2.8.1.2]
A176_005033: Molybdenum cofactor biosynthesis protein MoaC [K03637; EC 4.6.1.17]
A176_004266: Molybdenum cofactor biosynthesis protein MoaB [K03638; EC 2.7.7.75]
A176_002667: Molybdenum cofactor biosynthesis protein MoaA [K03639; EC 4.1.99.22]
A176_006693: hypothetical protein [K03639; EC 4.1.99.22]
A176_003780: hypothetical protein [K04085; EC 2.8.1.-]
A176_001887: Cysteine desulfurase [K04487; EC 2.8.1.7]
A176_004027: Cysteine desulfurase [K04487; EC 2.8.1.7]
A176_004884: Cysteine desulfurase [K04487; EC 2.8.1.7]
A176_002828: Sulfur carrier protein adenylyltransferase ThiF [K21029; EC 2.7.7.80]
A176_002831: Molybdopterin biosynthesis protein MoeA [K21029; EC 2.7.7.80]
A176_005482: Sulfur carrier protein adenylyltransferase ThiF [K21029; EC 2.7.7.80]
A176_004474: Molybdenum cofactor biosynthesis protein MoaD / Molybdenum cofactor biosynthesis protein MoaE [K21142; EC 2.8.1.12]
A176_004449: Molybdopterin biosynthesis protein MoeB [K21147; EC 2.7.7.80, 2.7.7.-, 2.8.1.11, 2.8.1.-]
